# Sphingolipid metabolism - Kaustia mangrovi
KEGG pathway kmn00600
Organism: Kaustia mangrovi (Prokaryotes > Bacteria > Alphaproteobacteria > Kaustia)
Derived from the reference map by orthology, which does not show that the pathway is active here.
Class: Metabolism > Lipid metabolism

[Reactions]
Palmitoyl-CoA => 3-Dehydrosphinganine. Palmitoyl-CoA + L-Serine <=> 3-Dehydrosphinganine + CoA + CO2 (R01281, EC 2.3.1.50). Catalysed by serine palmitoyltransferase: HW532_16960.
3-Dehydrosphinganine => Oxidized ceramide. 3-Dehydrosphinganine + Acyl-CoA <=> Oxidized ceramide + CoA (R13552, EC 2.3.1.-). Catalysed by bacterial ceramide synthase: HW532_17015.
Oxidized ceramide <=> Dihydroceramide (R13564, EC 1.-.-.-). Catalysed by ceramide reductase: HW532_16950.
